AGORA2 Paeniclostridium sordellii SSCC32135: Folate metabolism
Organism: Paeniclostridium sordellii SSCC32135
22 reactions and 17 genes.
Reactions are grouped by the subsystem they have in other AGORA2 strains.

1. 4-amino-4-deoxychorismate synthase (ADCS), EC 2.6.1.85
   chorismate + L-glutamine → 4-amino-4-deoxychorismate + L-glutamate  (cytoplasm)
   Genes: Paeniclostridium_sordellii_SSCC32135__.RAST.CDS.901 or Paeniclostridium_sordellii_SSCC32135__.RAST.CDS.500 or Paeniclostridium_sordellii_SSCC32135__.RAST.CDS.902

2. 4-aminobenzoate synthase (ADCL), EC 4.1.3.38
   4-amino-4-deoxychorismate → 4-Aminobenzoate + H+ + Pyruvate  (cytoplasm)
   Genes: Paeniclostridium_sordellii_SSCC32135__.RAST.CDS.903

3. dihydropteroate synthase (DHPS), EC 2.5.1.15
   2-Amino-4-hydroxy-6-hydroxymethyl-7,8-dihydropteridine + 4-Aminobenzoate → Dihydropteroate + H2O  (cytoplasm)
   Genes: Paeniclostridium_sordellii_SSCC32135__.RAST.CDS.906

4. dihydrofolate synthase (DHFS), EC 6.3.2.12
   ATP + Dihydropteroate + L-glutamate → ADP + 7,8-Dihydrofolate + H+ + phosphate  (cytoplasm)
   Genes: Paeniclostridium_sordellii_SSCC32135__.RAST.CDS.2640 and Paeniclostridium_sordellii_SSCC32135__.RAST.CDS.2640

5. dihydrofolate reductase (DHFOR2), EC 1.5.1.3
   7,8-Dihydrofolate + NADP+ ⇌ Folate + NADPH  (cytoplasm)
   Genes: Paeniclostridium_sordellii_SSCC32135__.RAST.CDS.608

6. Dihydrofolate Reductase (DHFR), EC 1.5.1.3
   7,8-Dihydrofolate + H+ + NADPH ⇌ NADP+ + 5,6,7,8-Tetrahydrofolate  (cytoplasm)
   Genes: Paeniclostridium_sordellii_SSCC32135__.RAST.CDS.608

7. TetrahydrofolateL-glutamate gamma-ligase (ADP-forming) (FPGS_tm), EC 6.3.2.17
   ATP + L-glutamate + 5,6,7,8-Tetrahydrofolate → ADP + H+ + phosphate + Tetrahydrofolyl-[Glu](2)  (cytoplasm)
   Genes: Paeniclostridium_sordellii_SSCC32135__.RAST.CDS.2640 and Paeniclostridium_sordellii_SSCC32135__.RAST.CDS.2640

8. Formate-Tetrahydrofolate Ligase (FTHFL), EC 6.3.2.17
   ATP + Formate + 5,6,7,8-Tetrahydrofolate → 10-Formyltetrahydrofolate + ADP + phosphate  (cytoplasm)
   Genes: Paeniclostridium_sordellii_SSCC32135__.RAST.CDS.2845

9. Folylpolyglutamate Synthetase (10Fthf) (FPGS7), EC 6.3.2.17
   10-Formyltetrahydrofolate + ATP + 4 L-glutamate → 10-formyltetrahydrofolate-[Glu](5) + ADP + 3 H2O + H+ + phosphate  (cytoplasm)
   Genes: Paeniclostridium_sordellii_SSCC32135__.RAST.CDS.2640 and Paeniclostridium_sordellii_SSCC32135__.RAST.CDS.2640

10. Methenyltetrahydrofolate Cyclohydrolase (MTHFC), EC 3.5.4.9
   H2O + 5,10-Methenyltetrahydrofolate ⇌ 10-Formyltetrahydrofolate + H+  (cytoplasm)
   Genes: Paeniclostridium_sordellii_SSCC32135__.RAST.CDS.2845 or (Paeniclostridium_sordellii_SSCC32135__.RAST.CDS.2843 and Paeniclostridium_sordellii_SSCC32135__.RAST.CDS.2843)

11. Glutamate formiminotransferase (EC 2.1.2.5) @ Glutamate formyltransferase (GLUFORT)
   5-Formiminotetrahydrofolate + L-glutamate ⇌ N-Formimidoyl-L-glutamate + H+ + 5,6,7,8-Tetrahydrofolate  (cytoplasm)
   Genes: Paeniclostridium_sordellii_SSCC32135__.RAST.CDS.83

12. dihydropteroate synthase (FOLD3), EC 2.5.1.15
   2-Amino-4-hydroxy-6-hydroxymethyl-7,8-dihydropteridine diphosphate + 4-Aminobenzoate → Dihydropteroate + Diphosphate  (cytoplasm)
   Genes: Paeniclostridium_sordellii_SSCC32135__.RAST.CDS.906

13. dihydroneopterin aldolase (DHNPA), EC 4.1.2.25
   Dihydroneopterin → 2-Amino-4-hydroxy-6-hydroxymethyl-7,8-dihydropteridine + glycolaldehyde  (cytoplasm)
   Genes: Paeniclostridium_sordellii_SSCC32135__.RAST.CDS.907

14. 2-amino-4-hydroxy-6-hydroxymethyldihydropteridine diphosphokinase (HPPK), EC 2.7.6.3
   2-Amino-4-hydroxy-6-hydroxymethyl-7,8-dihydropteridine + ATP → 2-Amino-4-hydroxy-6-hydroxymethyl-7,8-dihydropteridine diphosphate + AMP + H+  (cytoplasm)
   Genes: Paeniclostridium_sordellii_SSCC32135__.RAST.CDS.908

15. Formiminotetrahydrofolate Cyclodeaminase (Ec 4.3.1.4) (FORTHFC), EC 3.2.1.18
   5-Formiminotetrahydrofolate + 2 H+ ⇌ 5,10-Methenyltetrahydrofolate + Ammonium  (cytoplasm)
   Genes: Paeniclostridium_sordellii_SSCC32135__.RAST.CDS.2844 or Paeniclostridium_sordellii_SSCC32135__.RAST.CDS.85

16. Methylenetetrahydrofolate Dehydrogenase (NADP) (MTHFD), EC 1.5.1.5
   5,10-Methylenetetrahydrofolate + NADP+ ⇌ 5,10-Methenyltetrahydrofolate + NADPH  (cytoplasm)
   Genes: Paeniclostridium_sordellii_SSCC32135__.RAST.CDS.2843 and Paeniclostridium_sordellii_SSCC32135__.RAST.CDS.2843

17. 5-Formethyltetrahydrofolate Cyclo-Ligase (FTHFCL), EC 6.3.3.2
   5-formyltetrahydrofolate(2-) + ATP → ADP + 5,10-Methenyltetrahydrofolate + phosphate  (cytoplasm)
   Genes: Paeniclostridium_sordellii_SSCC32135__.RAST.CDS.3169

18. methylenetetrahydrofolate reductase NADPH2 (METFR), EC 1.5.1.20
   5-Methyltetrahydrofolate + NADP+ ⇌ 2 H+ + 5,10-Methylenetetrahydrofolate + NADPH  (cytoplasm)
   Genes: Paeniclostridium_sordellii_SSCC32135__.RAST.CDS.2841

19. GTP 7, 8-8, 9-Dihydrolase (r0120), EC 3.5.4.16
   GTP + H2O → Formamidopyrimidine nucleoside triphosphate  (cytoplasm)
   Genes: Paeniclostridium_sordellii_SSCC32135__.RAST.CDS.905

20. Formamidopyrimidine Nucleoside Triphosphate 7, 8-8, 9-Dihydrolase (r0775), EC 3.5.4.16
   Formamidopyrimidine nucleoside triphosphate + H2O → 2,5-Diaminopyrimidine nucleoside triphosphate + Formate + H+  (cytoplasm)
   Genes: Paeniclostridium_sordellii_SSCC32135__.RAST.CDS.905

21. GTP 7, 8-8, 9-Dihydrolase (r0777), EC 3.5.4.16
   2,5-Diaminopyrimidine nucleoside triphosphate → 2,5-Diamino-6-(5-triphosphoryl-3,4-trihydroxy-2-oxopentyl)- amino-4-oxopyrimidine  (cytoplasm)
   Genes: Paeniclostridium_sordellii_SSCC32135__.RAST.CDS.905

22. 2-Amino-4-Hydroxy-6- (Erythro-1, 2, 3-Trihydroxypropyl) Dihydropteridine Triphosphate 7, 8-8, 9-Dihydrolase (r0708), EC 3.5.4.16
   7,8-dihydroneopterin 3-triphosphate(4-) + H2O → 2,5-Diamino-6-(5-triphosphoryl-3,4-trihydroxy-2-oxopentyl)- amino-4-oxopyrimidine  (cytoplasm)
   Genes: Paeniclostridium_sordellii_SSCC32135__.RAST.CDS.905